A KEGG organism pathway
Organism: Bacillus freudenreichii (Prokaryotes > Bacteria > Bacilli > Bacillus)
Derived from the reference map by orthology, which does not show that the pathway is active here.

Reactions:
  L-Selenocysteine => L-Alanine + Hydrogen selenide. L-Selenocysteine + Reduced acceptor <=> Hydrogen selenide + L-Alanine + Acceptor (R03599, EC 4.4.1.16). Catalysed by cysteine desulfurase / selenocysteine lyase: csd (NCTC4823_01069).
  Hydrogen selenide => Selenophosphoric acid. ATP + Hydrogen selenide + H2O <=> AMP + Selenophosphoric acid + Orthophosphate (R03595, EC 2.7.9.3). Catalysed by selenide, water dikinase: selD (NCTC4823_03213).
  Selenate => Adenylyl selenate. ATP + Selenate <=> Diphosphate + Adenylyl selenate (R04929, EC 2.7.7.4). Catalysed by sulfate adenylyltransferase: sat (NCTC4823_02192).
  L-Selenocysteine => L-Selenocystathionine. O-Phosphorylhomoserine + L-Selenocysteine <=> L-Selenocystathionine + Orthophosphate (R04944, EC 2.5.1.48). Catalysed by cystathionine gamma-synthase: metC (NCTC4823_02000), metB (NCTC4823_03282).
  L-Selenocystathionine => Selenohomocysteine. L-Selenocystathionine + H2O <=> Selenohomocysteine + Ammonia + Pyruvate (R04941, EC 4.4.1.13). Catalysed by cysteine-S-conjugate beta-lyase: patB (NCTC4823_01120).
  Selenohomocysteine => L-Selenomethionine. Selenohomocysteine + 5-Methyltetrahydropteroyltri-L-glutamate <=> L-Selenomethionine + Tetrahydropteroyltri-L-glutamate (R09365, EC 2.1.1.13, 2.1.1.14). Catalysed by 5-methyltetrahydropteroyltriglutamate--homocysteine methyltransferase: metE (NCTC4823_02002); methionine synthase / methylenetetrahydrofolate reductase (NADH): yitJ (NCTC4823_02001).
  L-Selenomethionine => Methaneselenol. L-Selenomethionine + H2O <=> Methaneselenol + Ammonia + 2-Oxobutanoate (R04770, EC 4.4.1.11). Catalysed by methionine-gamma-lyase: megL (NCTC4823_00485).
  L-Selenomethionine => Selenomethionyl-tRNA(Met). ATP + L-Selenomethionine + tRNA(Met) <=> AMP + Diphosphate + Selenomethionyl-tRNA(Met) (R04773, EC 6.1.1.10). Catalysed by methionyl-tRNA synthetase: metG (NCTC4823_04177).
  L-Selenocysteine => L-Selenocystathionine. O-Succinyl-L-homoserine + L-Selenocysteine <=> L-Selenocystathionine + Succinate (R04946, EC 2.5.1.48). Catalysed by cystathionine gamma-synthase: metC, metB.
  Selenite => Hydrogen selenide. Hydrogen selenide + 3 NADP+ + 3 H2O <=> Selenite + 3 NADPH + 5 H+ (R03596, EC 1.8.1.9). Catalysed by thioredoxin reductase (NADPH): trxB_1 (NCTC4823_00601), trxB_2 (NCTC4823_01003).
  Methylselenic acid => Methaneselenol. 2 NADPH + 2 H+ + Methylselenic acid <=> 2 NADP+ + 2 H2O + Methaneselenol (R09372, EC 1.8.1.9). Catalysed by thioredoxin reductase (NADPH): trxB_1, trxB_2.

The pathway described above: Selenocompound metabolism - Bacillus freudenreichii
KEGG pathway bfd00450
Class: Metabolism > Metabolism of other amino acids
